Organism: Avicennia marina
Source: MapMan bin assignment (PLAZA 5.0)

Genes assigned to this bin (1):
- MSTRG.18450

MapMan bin: Coenzyme metabolism > chlorophyll metabolism > chlorophyll biosynthesis > magnesium-chelatase complex > component CHLD
Identifier: 7.13.1.1.1
Parent bin: Coenzyme metabolism > chlorophyll metabolism > chlorophyll biosynthesis > magnesium-chelatase complex
